9597 (GEMsforTrophicLevels): Transport reactions (part 19 of 19)
Organism: Pan paniscus
4179 reactions and 603 genes.

4034. Transport of 1-Eicosadienoylglycerophosphocholine (Delta 11, 14), Vescicular
   1-Eicosadienoylglycerophosphocholine (Delta 11,14) [extracellular] -> 1-Eicosadienoylglycerophosphocholine (Delta 11,14) [cytosol]
   Evidence: PMID 10856719

4035. Transport of 1-Eicosatrienoylglycerophosphocholine (Delta 11, 14, 17), EC 3.6.3.44, 3.6.3.1
   ATP [cytosol] + H2O [cytosol] + 1-Eicosatrienoylglycerophosphocholine (Delta 11, 14, 17) [cytosol] -> ADP [cytosol] + H+ [cytosol] + Pi [cytosol] + 1-Eicosatrienoylglycerophosphocholine (Delta 11, 14, 17) [extracellular]
   Genes: ATP10A or ATP8B2 or ABCB4 or ABCA1 or ATP8B1
   Evidence: PMID 9070263, 11355874, 25947375

4036. Transport of 1-Eicosatrienoylglycerophosphocholine (Delta 11, 14, 17), Vescicular
   1-Eicosatrienoylglycerophosphocholine (Delta 11, 14, 17) [extracellular] -> 1-Eicosatrienoylglycerophosphocholine (Delta 11, 14, 17) [cytosol]
   Evidence: PMID 10856719

4037. Transport of 1-Heptadecanoylglycerophosphocholine, EC 3.6.3.44, 3.6.3.1
   ATP [cytosol] + H2O [cytosol] + 1-Heptadecanoylglycerophosphocholine [cytosol] -> ADP [cytosol] + H+ [cytosol] + Pi [cytosol] + 1-Heptadecanoylglycerophosphocholine [extracellular]
   Genes: ATP10A or ATP8B2 or ABCB4 or ABCA1 or ATP8B1
   Evidence: PMID 9070263, 11355874, 25947375

4038. Transport of 1-Heptadecanoylglycerophosphocholine, Vescicular
   1-Heptadecanoylglycerophosphocholine [extracellular] -> 1-Heptadecanoylglycerophosphocholine [cytosol]
   Evidence: PMID 10856719

4039. Transport of 1-Linoleoylglycerophosphocholine (Delta 9, 12), EC 3.6.3.44, 3.6.3.1
   ATP [cytosol] + H2O [cytosol] + 1-Linoleoylglycerophosphocholine (Delta 9,12) [cytosol] -> ADP [cytosol] + H+ [cytosol] + Pi [cytosol] + 1-Linoleoylglycerophosphocholine (Delta 9,12) [extracellular]
   Genes: ATP10A or ATP8B2 or ABCB4 or ABCA1 or ATP8B1
   Evidence: PMID 9070263, 11355874, 25947375

4040. Transport of 1-Linoleoylglycerophosphocholine (Delta 9, 12), Vescicular, EC 3.6.3.44, 3.6.3.1
   1-Linoleoylglycerophosphocholine (Delta 9,12) [extracellular] -> 1-Linoleoylglycerophosphocholine (Delta 9,12) [cytosol]
   Evidence: PMID 10856719

4041. Transport of 1-Myristoylglycerophosphocholine, EC 3.6.3.44, 3.6.3.1
   ATP [cytosol] + H2O [cytosol] + 1-Myristoylglycerophosphocholine [cytosol] -> ADP [cytosol] + H+ [cytosol] + Pi [cytosol] + 1-Myristoylglycerophosphocholine [extracellular]
   Genes: ATP10A or ATP8B2 or ABCB4 or ABCA1 or ATP8B1
   Evidence: PMID 9070263, 11355874, 25947375

4042. Transport of 1-Myristoylglycerophosphocholine, Vescicular
   1-Myristoylglycerophosphocholine [extracellular] -> 1-Myristoylglycerophosphocholine [cytosol]
   Evidence: PMID 10856719

4043. Transport of 1-Pentadecanoylglycerophosphocholine, Sn1-Lpc (15:0), EC 3.6.3.44, 3.6.3.1
   ATP [cytosol] + H2O [cytosol] + 1-Pentadecanoylglycerophosphocholine, Sn1-Lpc (15:0) [cytosol] -> ADP [cytosol] + H+ [cytosol] + Pi [cytosol] + 1-Pentadecanoylglycerophosphocholine, Sn1-Lpc (15:0) [extracellular]
   Genes: ATP10A or ATP8B2 or ABCB4 or ABCA1 or ATP8B1
   Evidence: PMID 9070263, 11355874, 25947375

4044. Transport of 1-Pentadecanoylglycerophosphocholine, Sn1-Lpc (15:0), Vescicular
   1-Pentadecanoylglycerophosphocholine, Sn1-Lpc (15:0) [extracellular] -> 1-Pentadecanoylglycerophosphocholine, Sn1-Lpc (15:0) [cytosol]
   Evidence: PMID 10856719

4045. Transport of 1-Octadeca-Trienoylglycerophosphocholine, Sn1-Lpc (18:3, Delta 9, 12, 15), EC 3.6.3.44, 3.6.3.1
   ATP [cytosol] + H2O [cytosol] + 1-Octadeca-Trienoylglycerophosphocholine, Sn1-Lpc (18:3, Delta 9, 12, 15) [cytosol] -> ADP [cytosol] + H+ [cytosol] + Pi [cytosol] + 1-Octadeca-Trienoylglycerophosphocholine, Sn1-Lpc (18:3, Delta 9, 12, 15) [extracellular]
   Genes: ATP10A or ATP8B2 or ABCB4 or ABCA1 or ATP8B1
   Evidence: PMID 9070263, 11355874, 25947375

4046. Transport of 1-Octadeca-Trienoylglycerophosphocholine, Sn1-Lpc (18:3, Delta 9, 12, 15), Vescicular
   1-Octadeca-Trienoylglycerophosphocholine, Sn1-Lpc (18:3, Delta 9, 12, 15) [extracellular] -> 1-Octadeca-Trienoylglycerophosphocholine, Sn1-Lpc (18:3, Delta 9, 12, 15) [cytosol]
   Evidence: PMID 10856719

4047. Transport of 1-Octadeca-Trienoylglycerophosphocholine, Sn1-Lpc (18:3, Delta 6, 9, 12), EC 3.6.3.44, 3.6.3.1
   ATP [cytosol] + H2O [cytosol] + 1-Octadeca-Trienoylglycerophosphocholine, Sn1-Lpc (18:3, Delta 6, 9, 12) [cytosol] -> ADP [cytosol] + H+ [cytosol] + Pi [cytosol] + 1-Octadeca-Trienoylglycerophosphocholine, Sn1-Lpc (18:3, Delta 6, 9, 12) [extracellular]
   Genes: ATP10A or ATP8B2 or ABCB4 or ABCA1 or ATP8B1
   Evidence: PMID 9070263, 11355874, 25947375

4048. Transport of 1-Octadeca-Trienoylglycerophosphocholine, Sn1-Lpc (18:3, Delta 6, 9, 12), Vescicular
   1-Octadeca-Trienoylglycerophosphocholine, Sn1-Lpc (18:3, Delta 6, 9, 12) [extracellular] -> 1-Octadeca-Trienoylglycerophosphocholine, Sn1-Lpc (18:3, Delta 6, 9, 12) [cytosol]
   Evidence: PMID 10856719

4049. Transport of 1-NoNADecanoylglycerophosphocholine, Sn1-Lpc (19:0), EC 3.6.3.44, 3.6.3.1
   ATP [cytosol] + H2O [cytosol] + 1-Nonadecanoylglycerophosphocholine, Sn1-Lpc (19:0) [cytosol] -> ADP [cytosol] + H+ [cytosol] + Pi [cytosol] + 1-Nonadecanoylglycerophosphocholine, Sn1-Lpc (19:0) [extracellular]
   Genes: ATP10A or ATP8B2 or ABCB4 or ABCA1 or ATP8B1
   Evidence: PMID 9070263, 11355874, 25947375

4050. Transport of 1-NoNADecanoylglycerophosphocholine, Sn1-Lpc (19:0), Vescicular, EC 3.6.3.44, 3.6.3.1
   1-Nonadecanoylglycerophosphocholine, Sn1-Lpc (19:0) [extracellular] -> 1-Nonadecanoylglycerophosphocholine, Sn1-Lpc (19:0) [cytosol]
   Evidence: PMID 10856719

4051. Transport of 1-Eicosenoylglycerophosphocholine (Delta 11) , Sn1-Lpc (20:1), EC 3.6.3.44, 3.6.3.1
   ATP [cytosol] + H2O [cytosol] + 1-Eicosenoylglycerophosphocholine (Delta 11) ,Sn1-Lpc (20:1) [cytosol] -> ADP [cytosol] + H+ [cytosol] + Pi [cytosol] + 1-Eicosenoylglycerophosphocholine (Delta 11) ,Sn1-Lpc (20:1) [extracellular]
   Genes: ATP10A or ATP8B2 or ABCB4 or ABCA1 or ATP8B1
   Evidence: PMID 9070263, 11355874, 25947375

4052. Transport of 1-Eicosenoylglycerophosphocholine (Delta 11) , Sn1-Lpc (20:1), Vescicular, EC 3.6.3.44, 3.6.3.1
   1-Eicosenoylglycerophosphocholine (Delta 11) ,Sn1-Lpc (20:1) [extracellular] -> 1-Eicosenoylglycerophosphocholine (Delta 11) ,Sn1-Lpc (20:1) [cytosol]
   Evidence: PMID 10856719

4053. Transport of 1-Dihomo-Linolenoylglycerophosphocholine (20:3, Delta 8, 11, 14), Lysopc A C20:3, EC 3.6.3.44, 3.6.3.1
   ATP [cytosol] + H2O [cytosol] + 1-Dihomo-Linolenoylglycerophosphocholine (20:3, Delta 8, 11, 14), Lysopc A C20:3 [cytosol] -> ADP [cytosol] + H+ [cytosol] + Pi [cytosol] + 1-Dihomo-Linolenoylglycerophosphocholine (20:3, Delta 8, 11, 14), Lysopc A C20:3 [extracellular]
   Genes: ATP10A or ATP8B2 or ABCB4 or ABCA1 or ATP8B1
   Evidence: PMID 9070263, 11355874, 25947375

4054. Transport of 1-Dihomo-Linolenoylglycerophosphocholine (20:3, Delta 8, 11, 14), Lysopc A C20:3, Vescicular, EC 3.6.3.44, 3.6.3.1
   1-Dihomo-Linolenoylglycerophosphocholine (20:3, Delta 8, 11, 14), Lysopc A C20:3 [extracellular] -> 1-Dihomo-Linolenoylglycerophosphocholine (20:3, Delta 8, 11, 14), Lysopc A C20:3 [cytosol]
   Evidence: PMID 10856719

4055. Transport of 1-Eicosatetraenoylglycerophosphocholine (Delta 8, 11, 14, 17), Sn1-Lpc (20:4), EC 3.6.3.44, 3.6.3.1
   ATP [cytosol] + H2O [cytosol] + 1-Eicosatetraenoylglycerophosphocholine (Delta 8, 11, 14, 17), Sn1-Lpc (20:4) [cytosol] -> ADP [cytosol] + H+ [cytosol] + Pi [cytosol] + 1-Eicosatetraenoylglycerophosphocholine (Delta 8, 11, 14, 17), Sn1-Lpc (20:4) [extracellular]
   Genes: ATP10A or ATP8B2 or ABCB4 or ABCA1 or ATP8B1
   Evidence: PMID 9070263, 11355874, 25947375

4056. Transport of 1-Eicosatetraenoylglycerophosphocholine (Delta 8, 11, 14, 17), Sn1-Lpc (20:4), Vescicular, EC 3.6.3.44, 3.6.3.1
   1-Eicosatetraenoylglycerophosphocholine (Delta 8, 11, 14, 17), Sn1-Lpc (20:4) [extracellular] -> 1-Eicosatetraenoylglycerophosphocholine (Delta 8, 11, 14, 17), Sn1-Lpc (20:4) [cytosol]
   Evidence: PMID 10856719

4057. Transport of 1-Eicosapentenoylglycerophosphocholine (Delta 5, 8, 11, 14, 17), Sn1-Lpc (20:5), EC 3.6.3.44, 3.6.3.1
   ATP [cytosol] + H2O [cytosol] + 1-Eicosapentenoylglycerophosphocholine (Delta 5, 8, 11, 14, 17), Sn1-Lpc (20:5) [cytosol] -> ADP [cytosol] + H+ [cytosol] + Pi [cytosol] + 1-Eicosapentenoylglycerophosphocholine (Delta 5, 8, 11, 14, 17), Sn1-Lpc (20:5) [extracellular]
   Genes: ATP10A or ATP8B2 or ABCB4 or ABCA1 or ATP8B1
   Evidence: PMID 9070263, 11355874, 25947375

4058. Transport of 1-Eicosapentenoylglycerophosphocholine (Delta 5, 8, 11, 14, 17), Sn1-Lpc (20:5), Vescicular, EC 3.6.3.44, 3.6.3.1
   1-Eicosapentenoylglycerophosphocholine (Delta 5, 8, 11, 14, 17), Sn1-Lpc (20:5) [extracellular] -> 1-Eicosapentenoylglycerophosphocholine (Delta 5, 8, 11, 14, 17), Sn1-Lpc (20:5) [cytosol]
   Evidence: PMID 10856719

4059. Transport of 1-Docosatetraenoylglycerophosphocholine (Delta 7, 10, 13, 16), Sn1-Lpc (22:4), EC 3.6.3.44, 3.6.3.1
   ATP [cytosol] + H2O [cytosol] + 1-Docosatetraenoylglycerophosphocholine (Delta 7, 10, 13, 16), Sn1-Lpc (22:4) [cytosol] -> ADP [cytosol] + H+ [cytosol] + Pi [cytosol] + 1-Docosatetraenoylglycerophosphocholine (Delta 7, 10, 13, 16), Sn1-Lpc (22:4) [extracellular]
   Genes: ATP10A or ATP8B2 or ABCB4 or ABCA1 or ATP8B1
   Evidence: PMID 9070263, 11355874, 25947375

4060. Transport of 1-Docosatetraenoylglycerophosphocholine (Delta 7, 10, 13, 16), Sn1-Lpc (22:4), Vescicular, EC 3.6.3.44, 3.6.3.1
   1-Docosatetraenoylglycerophosphocholine (Delta 7, 10, 13, 16), Sn1-Lpc (22:4) [extracellular] -> 1-Docosatetraenoylglycerophosphocholine (Delta 7, 10, 13, 16), Sn1-Lpc (22:4) [cytosol]
   Evidence: PMID 10856719

4061. Transport of 1-Docosapentenoylglycerophosphocholine (Delta 7, 10, 13, 16, 19), Sn1-Lpc (22:5)-W3, EC 3.6.3.44, 3.6.3.1
   ATP [cytosol] + H2O [cytosol] + 1-Docosapentenoylglycerophosphocholine (Delta 7, 10, 13, 16, 19), Sn1-Lpc (22:5)-W3 [cytosol] -> ADP [cytosol] + H+ [cytosol] + Pi [cytosol] + 1-Docosapentenoylglycerophosphocholine (Delta 7, 10, 13, 16, 19), Sn1-Lpc (22:5)-W3 [extracellular]
   Genes: ATP10A or ATP8B2 or ABCB4 or ABCA1 or ATP8B1
   Evidence: PMID 9070263, 11355874, 25947375

4062. Transport of 1-Docosapentenoylglycerophosphocholine (Delta 7, 10, 13, 16, 19), Sn1-Lpc (22:5)-W3, Vescicular, EC 3.6.3.44, 3.6.3.1
   1-Docosapentenoylglycerophosphocholine (Delta 7, 10, 13, 16, 19), Sn1-Lpc (22:5)-W3 [extracellular] -> 1-Docosapentenoylglycerophosphocholine (Delta 7, 10, 13, 16, 19), Sn1-Lpc (22:5)-W3 [cytosol]
   Evidence: PMID 10856719

4063. Transport of 1-Docosapentenoylglycerophosphocholine (Delta 4, 7, 10, 13, 16), Sn1-Lpc (22:5)-W6, EC 3.6.3.44, 3.6.3.1
   ATP [cytosol] + H2O [cytosol] + 1-Docosapentenoylglycerophosphocholine (Delta 4, 7, 10, 13, 16), Sn1-Lpc (22:5)-W6 [cytosol] -> ADP [cytosol] + H+ [cytosol] + Pi [cytosol] + 1-Docosapentenoylglycerophosphocholine (Delta 4, 7, 10, 13, 16), Sn1-Lpc (22:5)-W6 [extracellular]
   Genes: ATP10A or ATP8B2 or ABCB4 or ABCA1 or ATP8B1
   Evidence: PMID 9070263, 11355874, 25947375

4064. Transport of 1-Docosapentenoylglycerophosphocholine (Delta 4, 7, 10, 13, 16), Sn1-Lpc (22:5)-W6, Vescicular, EC 3.6.3.44, 3.6.3.1
   1-Docosapentenoylglycerophosphocholine (Delta 4, 7, 10, 13, 16), Sn1-Lpc (22:5)-W6 [extracellular] -> 1-Docosapentenoylglycerophosphocholine (Delta 4, 7, 10, 13, 16), Sn1-Lpc (22:5)-W6 [cytosol]
   Evidence: PMID 10856719

4065. Transport of 1-Lignocericylglycerophosphocholine (24:0), Lysopc A C24, EC 3.6.3.44, 3.6.3.1
   ATP [cytosol] + H2O [cytosol] + 1-Lignocericylglycerophosphocholine (24:0), Lysopc A C24 [cytosol] -> ADP [cytosol] + H+ [cytosol] + Pi [cytosol] + 1-Lignocericylglycerophosphocholine (24:0), Lysopc A C24 [extracellular]
   Genes: ATP10A or ATP8B2 or ABCB4 or ABCA1 or ATP8B1
   Evidence: PMID 9070263, 11355874, 25947375

4066. Transport of 1-Lignocericylglycerophosphocholine (24:0), Lysopc A C24, Vescicular, EC 3.6.3.44, 3.6.3.1
   1-Lignocericylglycerophosphocholine (24:0), Lysopc A C24 [extracellular] -> 1-Lignocericylglycerophosphocholine (24:0), Lysopc A C24 [cytosol]
   Evidence: PMID 10856719

4067. Transport of 1-Oleoylglycerophosphocholine (Delta 9), EC 3.6.3.44, 3.6.3.1
   ATP [cytosol] + H2O [cytosol] + 1-Oleoylglycerophosphocholine (Delta 9) [cytosol] -> ADP [cytosol] + H+ [cytosol] + Pi [cytosol] + 1-Oleoylglycerophosphocholine (Delta 9) [extracellular]
   Genes: ATP10A or ATP8B2 or ABCB4 or ABCA1 or ATP8B1
   Evidence: PMID 9070263, 11355874, 25947375

4068. Transport of 1-Oleoylglycerophosphocholine (Delta 9), Vescicular, EC 3.6.3.44, 3.6.3.1
   1-Oleoylglycerophosphocholine (Delta 9) [extracellular] -> 1-Oleoylglycerophosphocholine (Delta 9) [cytosol]
   Evidence: PMID 10856719

4069. Transport of 1-Palmitoleoylglycerophosphocholine (Delta 9), EC 3.6.3.44, 3.6.3.1
   ATP [cytosol] + H2O [cytosol] + 1-Palmitoleoylglycerophosphocholine (Delta 9) [cytosol] -> ADP [cytosol] + H+ [cytosol] + Pi [cytosol] + 1-Palmitoleoylglycerophosphocholine (Delta 9) [extracellular]
   Genes: ATP10A or ATP8B2 or ABCB4 or ABCA1 or ATP8B1
   Evidence: PMID 9070263, 11355874, 25947375

4070. Transport of 1-Palmitoleoylglycerophosphocholine (Delta 9), Vescicular, EC 3.6.3.44, 3.6.3.1
   1-Palmitoleoylglycerophosphocholine (Delta 9) [extracellular] -> 1-Palmitoleoylglycerophosphocholine (Delta 9) [cytosol]
   Evidence: PMID 10856719

4071. Transport of 1-Stearoylglycerophosphocholine, EC 3.6.3.44, 3.6.3.1
   ATP [cytosol] + H2O [cytosol] + 1-Stearoylglycerophosphocholine [cytosol] -> ADP [cytosol] + H+ [cytosol] + Pi [cytosol] + 1-Stearoylglycerophosphocholine [extracellular]
   Genes: ATP10A or ATP8B2 or ABCB4 or ABCA1 or ATP8B1
   Evidence: PMID 9070263, 11355874, 25947375

4072. Transport of 1-Stearoylglycerophosphocholine, Vescicular, EC 3.6.3.44, 3.6.3.1
   1-Stearoylglycerophosphocholine [extracellular] -> 1-Stearoylglycerophosphocholine [cytosol]
   Evidence: PMID 10856719

4073. Transport of 1-Didecanoylglycerophosphoethanolamine (C12:0 Pe), EC 3.6.3.1
   ATP [cytosol] + H2O [cytosol] + 1-Didecanoylglycerophosphoethanolamine (C12:0 Pe) [cytosol] -> ADP [cytosol] + H+ [cytosol] + Pi [cytosol] + 1-Didecanoylglycerophosphoethanolamine (C12:0 Pe) [extracellular]
   Genes: ATP11A or ATP11C
   Evidence: PMID 25947375

4074. Transport of 1-Didecanoylglycerophosphoethanolamine (C12:0 Pe), Vescicular, EC 3.6.3.44, 3.6.3.1
   1-Didecanoylglycerophosphoethanolamine (C12:0 Pe) [extracellular] -> 1-Didecanoylglycerophosphoethanolamine (C12:0 Pe) [cytosol]
   Evidence: PMID 10856719

4075. Transport of 1-Tridecanoylglycerophosphoethanolamine (C13:0 Pe), EC 3.6.3.1
   ATP [cytosol] + H2O [cytosol] + 1-Tridecanoylglycerophosphoethanolamine (C13:0 Pe) [cytosol] -> ADP [cytosol] + H+ [cytosol] + Pi [cytosol] + 1-Tridecanoylglycerophosphoethanolamine (C13:0 Pe) [extracellular]
   Genes: ATP11A or ATP11C
   Evidence: PMID 25947375

4076. Transport of 1-Tridecanoylglycerophosphoethanolamine (C13:0 Pe), Vescicular, EC 3.6.3.44, 3.6.3.1
   1-Tridecanoylglycerophosphoethanolamine (C13:0 Pe) [extracellular] -> 1-Tridecanoylglycerophosphoethanolamine (C13:0 Pe) [cytosol]
   Evidence: PMID 10856719

4077. Transport of 1-Myristoylglycerophosphoethanolamine (C14:0 Pe), EC 3.6.3.1
   ATP [cytosol] + H2O [cytosol] + 1-Myristoylglycerophosphoethanolamine (C14:0 Pe) [cytosol] -> ADP [cytosol] + H+ [cytosol] + Pi [cytosol] + 1-Myristoylglycerophosphoethanolamine (C14:0 Pe) [extracellular]
   Genes: ATP11A or ATP11C
   Evidence: PMID 25947375

4078. Transport of 1-Myristoylglycerophosphoethanolamine (C14:0 Pe), Vescicular, EC 3.6.3.44, 3.6.3.1
   1-Myristoylglycerophosphoethanolamine (C14:0 Pe) [extracellular] -> 1-Myristoylglycerophosphoethanolamine (C14:0 Pe) [cytosol]
   Evidence: PMID 10856719

4079. Transport of 1-Pentadecanoylglycerophosphoethanolamine (C15:0 Pe), EC 3.6.3.1
   ATP [cytosol] + H2O [cytosol] + 1-Pentadecanoylglycerophosphoethanolamine (C15:0 Pe) [cytosol] -> ADP [cytosol] + H+ [cytosol] + Pi [cytosol] + 1-Pentadecanoylglycerophosphoethanolamine (C15:0 Pe) [extracellular]
   Genes: ATP11A or ATP11C
   Evidence: PMID 25947375

4080. Transport of 1-Pentadecanoylglycerophosphoethanolamine (C15:0 Pe), Vescicular, EC 3.6.3.44, 3.6.3.1
   1-Pentadecanoylglycerophosphoethanolamine (C15:0 Pe) [extracellular] -> 1-Pentadecanoylglycerophosphoethanolamine (C15:0 Pe) [cytosol]
   Evidence: PMID 10856719

4081. Transport of 1-Hexadecenoylglycerophosphoethanolamine (C16:1 Pe, Delta 9), EC 3.6.3.1
   ATP [cytosol] + H2O [cytosol] + 1-Hexadecenoylglycerophosphoethanolamine (C16:1 Pe, Delta 9) [cytosol] -> ADP [cytosol] + H+ [cytosol] + Pi [cytosol] + 1-Hexadecenoylglycerophosphoethanolamine (C16:1 Pe, Delta 9) [extracellular]
   Genes: ATP11A or ATP11C
   Evidence: PMID 25947375

4082. Transport of 1-Hexadecenoylglycerophosphoethanolamine (C16:1 Pe, Delta 9), Vescicular, EC 3.6.3.44, 3.6.3.1
   1-Hexadecenoylglycerophosphoethanolamine (C16:1 Pe, Delta 9) [extracellular] -> 1-Hexadecenoylglycerophosphoethanolamine (C16:1 Pe, Delta 9) [cytosol]
   Evidence: PMID 10856719

4083. Transport of 1-Heptadecanoylglycerophosphoethanolamine (C17:0 Pe), EC 3.6.3.1
   ATP [cytosol] + H2O [cytosol] + 1-Heptadecanoylglycerophosphoethanolamine (C17:0 Pe) [cytosol] -> ADP [cytosol] + H+ [cytosol] + Pi [cytosol] + 1-Heptadecanoylglycerophosphoethanolamine (C17:0 Pe) [extracellular]
   Genes: ATP11A or ATP11C
   Evidence: PMID 25947375

4084. Transport of 1-Heptadecanoylglycerophosphoethanolamine (C17:0 Pe), Vescicular, EC 3.6.3.44, 3.6.3.1
   1-Heptadecanoylglycerophosphoethanolamine (C17:0 Pe) [extracellular] -> 1-Heptadecanoylglycerophosphoethanolamine (C17:0 Pe) [cytosol]
   Evidence: PMID 10856719

4085. 1-Eicosatrienoylglycerophosphoethanolamine (Delta 11, 14, 17), Lpe (20:3), EC 3.6.3.1
   ATP [cytosol] + H2O [cytosol] + 1-Eicosatrienoylglycerophosphoethanolamine (Delta 11, 14, 17), Lpe (20:3) [cytosol] -> ADP [cytosol] + H+ [cytosol] + Pi [cytosol] + 1-Eicosatrienoylglycerophosphoethanolamine (Delta 11, 14, 17), Lpe (20:3) [extracellular]
   Genes: ATP11A or ATP11C
   Evidence: PMID 25947375

4086. 1-Eicosatrienoylglycerophosphoethanolamine (Delta 11, 14, 17), Lpe (20:3), Vescicular, EC 3.6.3.44, 3.6.3.1
   1-Eicosatrienoylglycerophosphoethanolamine (Delta 11, 14, 17), Lpe (20:3) [extracellular] -> 1-Eicosatrienoylglycerophosphoethanolamine (Delta 11, 14, 17), Lpe (20:3) [cytosol]
   Evidence: PMID 10856719

4087. Transport of 1-Docosahexenoylglyceroethanolamine (Delta 4, 7, 10, 13, 16, 19), Lpe (22:6), EC 3.6.3.1
   ATP [cytosol] + H2O [cytosol] + 1-Docosahexenoylglyceroethanolamine (Delta 4, 7, 10, 13, 16, 19), Lpe (22:6) [cytosol] -> ADP [cytosol] + H+ [cytosol] + Pi [cytosol] + 1-Docosahexenoylglyceroethanolamine (Delta 4, 7, 10, 13, 16, 19), Lpe (22:6) [extracellular]
   Genes: ATP11A or ATP11C
   Evidence: PMID 25947375

4088. Transport of 1-Docosahexenoylglyceroethanolamine (Delta 4, 7, 10, 13, 16, 19), Lpe (22:6), Vescicular, EC 3.6.3.44, 3.6.3.1
   1-Docosahexenoylglyceroethanolamine (Delta 4, 7, 10, 13, 16, 19), Lpe (22:6) [extracellular] -> 1-Docosahexenoylglyceroethanolamine (Delta 4, 7, 10, 13, 16, 19), Lpe (22:6) [cytosol]
   Evidence: PMID 10856719

4089. Transport of 2-Linoleoylglycerophosphoethanolamine, EC 3.6.3.1
   ATP [cytosol] + H2O [cytosol] + 2-Linoleoylglycerophosphoethanolamine [cytosol] -> ADP [cytosol] + H+ [cytosol] + Pi [cytosol] + 2-Linoleoylglycerophosphoethanolamine [extracellular]
   Genes: ATP11A or ATP11C
   Evidence: PMID 25947375

4090. Transport of 2-Linoleoylglycerophosphoethanolamine, Vescicular, EC 3.6.3.44, 3.6.3.1
   2-Linoleoylglycerophosphoethanolamine [extracellular] -> 2-Linoleoylglycerophosphoethanolamine [cytosol]
   Evidence: PMID 10856719

4091. Transport of 1-Arachidonoyl-Sn-Glycero-3-Phosphoethanolamine, EC 3.6.3.1
   ATP [cytosol] + H2O [cytosol] + 1-Arachidonoyl-Sn-Glycero-3-Phosphoethanolamine [cytosol] -> ADP [cytosol] + H+ [cytosol] + Pi [cytosol] + 1-Arachidonoyl-Sn-Glycero-3-Phosphoethanolamine [extracellular]
   Genes: ATP11A or ATP11C
   Evidence: PMID 25947375

4092. Transport of 1-Arachidonoyl-Sn-Glycero-3-Phosphoethanolamine, Vescicular, EC 3.6.3.44, 3.6.3.1
   1-Arachidonoyl-Sn-Glycero-3-Phosphoethanolamine [extracellular] -> 1-Arachidonoyl-Sn-Glycero-3-Phosphoethanolamine [cytosol]
   Evidence: PMID 10856719

4093. Transport of 1-Dihomo-Linolenoylglycerophosphoethanolamine (20:3, Delta 8, 11, 14), EC 3.6.3.1
   ATP [cytosol] + H2O [cytosol] + 1-Dihomo-Linolenoylglycerophosphoethanolamine (20:3, Delta 8, 11, 14) [cytosol] -> ADP [cytosol] + H+ [cytosol] + Pi [cytosol] + 1-Dihomo-Linolenoylglycerophosphoethanolamine (20:3, Delta 8, 11, 14) [extracellular]
   Genes: ATP11A or ATP11C
   Evidence: PMID 25947375

4094. Transport of 1-Dihomo-Linolenoylglycerophosphoethanolamine (20:3, Delta 8, 11, 14), Vescicular, EC 3.6.3.44, 3.6.3.1
   1-Dihomo-Linolenoylglycerophosphoethanolamine (20:3, Delta 8, 11, 14) [extracellular] -> 1-Dihomo-Linolenoylglycerophosphoethanolamine (20:3, Delta 8, 11, 14) [cytosol]
   Evidence: PMID 10856719

4095. Transport of 1-Linoleoylglycerophosphoethanolamine (Delta 9, 12), EC 3.6.3.1
   ATP [cytosol] + H2O [cytosol] + 1-Linoleoylglycerophosphoethanolamine (Delta 9,12) [cytosol] -> ADP [cytosol] + H+ [cytosol] + Pi [cytosol] + 1-Linoleoylglycerophosphoethanolamine (Delta 9,12) [extracellular]
   Genes: ATP11A or ATP11C
   Evidence: PMID 25947375

4096. Transport of 1-Linoleoylglycerophosphoethanolamine (Delta 9, 12), Vescicular, EC 3.6.3.44, 3.6.3.1
   1-Linoleoylglycerophosphoethanolamine (Delta 9,12) [extracellular] -> 1-Linoleoylglycerophosphoethanolamine (Delta 9,12) [cytosol]
   Evidence: PMID 10856719

4097. Transport of 1-Palmitoylglycerophosphoethanolamine, EC 3.6.3.1
   ATP [cytosol] + H2O [cytosol] + 1-Palmitoylglycerophosphoethanolamine [cytosol] -> ADP [cytosol] + H+ [cytosol] + Pi [cytosol] + 1-Palmitoylglycerophosphoethanolamine [extracellular]
   Genes: ATP11A or ATP11C
   Evidence: PMID 25947375

4098. Transport of 1-Palmitoylglycerophosphoethanolamine, Vescicular, EC 3.6.3.1
   1-Palmitoylglycerophosphoethanolamine [extracellular] -> 1-Palmitoylglycerophosphoethanolamine [cytosol]
   Evidence: PMID 10856719

4099. Transport of 1-Oleoylglycerophosphoethanolamine (Delta 9), EC 3.6.3.1
   ATP [cytosol] + H2O [cytosol] + 1-Oleoylglycerophosphoethanolamine (Delta 9) [cytosol] -> ADP [cytosol] + H+ [cytosol] + Pi [cytosol] + 1-Oleoylglycerophosphoethanolamine (Delta 9) [extracellular]
   Genes: ATP11A or ATP11C
   Evidence: PMID 25947375

4100. Transport of 1-Oleoylglycerophosphoethanolamine (Delta 9), Vescicular, EC 3.6.3.1
   1-Oleoylglycerophosphoethanolamine (Delta 9) [extracellular] -> 1-Oleoylglycerophosphoethanolamine (Delta 9) [cytosol]
   Evidence: PMID 10856719

4101. Transport of 1-Palmitoylglycerophosphocholine, EC 3.6.3.44, 3.6.3.1
   ATP [cytosol] + H2O [cytosol] + 1-Palmitoylglycerophosphocholine [cytosol] -> ADP [cytosol] + H+ [cytosol] + Pi [cytosol] + 1-Palmitoylglycerophosphocholine [extracellular]
   Genes: ATP10A or ATP8B2 or ABCB4 or ABCA1 or ATP8B1
   Evidence: PMID 9070263, 11355874, 25947375

4102. Transport of 1-Palmitoylglycerophosphocholine, Vescicular, EC 3.6.3.44, 3.6.3.1
   1-Palmitoylglycerophosphocholine [extracellular] -> 1-Palmitoylglycerophosphocholine [cytosol]
   Evidence: PMID 10856719

4103. Transport of 1-Stearoylglycerophosphoethanolamine, EC 3.6.3.1
   ATP [cytosol] + H2O [cytosol] + 1-Stearoylglycerophosphoethanolamine [cytosol] -> ADP [cytosol] + H+ [cytosol] + Pi [cytosol] + 1-Stearoylglycerophosphoethanolamine [extracellular]
   Genes: ATP11A or ATP11C
   Evidence: PMID 25947375

4104. Transport of 1-Stearoylglycerophosphoethanolamine, Vescicular, EC 3.6.3.1
   1-Stearoylglycerophosphoethanolamine [extracellular] -> 1-Stearoylglycerophosphoethanolamine [cytosol]
   Evidence: PMID 10856719

4105. Transport of Sphingomyelin (D18:0/24:1)
   Sm (D18:0/24:1), Sphingomyelin [cytosol] -> Sm (D18:0/24:1), Sphingomyelin [extracellular]

4106. Transport of Sphingomyelin (D18:0/24:1) Vescicular Transport, EC 3.6.3.1
   Sm (D18:0/24:1), Sphingomyelin [extracellular] -> Sm (D18:0/24:1), Sphingomyelin [cytosol]
   Evidence: PMID 11581500, 10856719

4107. Transport of Sphingomyelin (D18:0/24:1), Active Transport, EC 3.6.3.44
   ATP [cytosol] + H2O [cytosol] + Sm (D18:0/24:1), Sphingomyelin [cytosol] -> ADP [cytosol] + H+ [cytosol] + Pi [cytosol] + Sm (D18:0/24:1), Sphingomyelin [extracellular]
   Genes: ABCC1 or ABCB1

4108. Transport of Sphingomyelin (D18:1/14:0)
   Sm (D18:1/14:0), Sphingomyelin [cytosol] -> Sm (D18:1/14:0), Sphingomyelin [extracellular]

4109. Transport of Sphingomyelin (D18:1/14:0), Vescicular Transport, EC 3.6.3.1
   Sm (D18:1/14:0), Sphingomyelin [extracellular] -> Sm (D18:1/14:0), Sphingomyelin [cytosol]
   Evidence: PMID 11581500, 10856719

4110. Transport of Sphingomyelin (D18:1/14:0), Active Transport, EC 3.6.3.44
   ATP [cytosol] + H2O [cytosol] + Sm (D18:1/14:0), Sphingomyelin [cytosol] -> ADP [cytosol] + H+ [cytosol] + Pi [cytosol] + Sm (D18:1/14:0), Sphingomyelin [extracellular]
   Genes: ABCC1 or ABCB1

4111. Transport of Sphingomyelin (D18:1/15:0)
   Sm (D18:1/15:0), Sphingomyelin [cytosol] -> Sm (D18:1/15:0), Sphingomyelin [extracellular]

4112. Transport of Sphingomyelin (D18:1/15:0), Vescicular Transport, EC 3.6.3.1
   Sm (D18:1/15:0), Sphingomyelin [extracellular] -> Sm (D18:1/15:0), Sphingomyelin [cytosol]
   Evidence: PMID 11581500, 10856719

4113. Transport of Sphingomyelin (D18:1/15:0), Active Transport, EC 3.6.3.44
   ATP [cytosol] + H2O [cytosol] + Sm (D18:1/15:0), Sphingomyelin [cytosol] -> ADP [cytosol] + H+ [cytosol] + Pi [cytosol] + Sm (D18:1/15:0), Sphingomyelin [extracellular]
   Genes: ABCC1 or ABCB1

4114. Transport of Sphingomyelin (D18:1/16:0)
   Sm (D18:1/16:0), Sphingomyelin [cytosol] -> Sm (D18:1/16:0), Sphingomyelin [extracellular]

4115. Transport of Sphingomyelin (D18:1/16:0), Vescicular Transport, EC 3.6.3.1
   Sm (D18:1/16:0), Sphingomyelin [extracellular] -> Sm (D18:1/16:0), Sphingomyelin [cytosol]
   Evidence: PMID 11581500, 10856719

4116. Transport of Sphingomyelin (D18:1/16:0), Active Transport, EC 3.6.3.44
   ATP [cytosol] + H2O [cytosol] + Sm (D18:1/16:0), Sphingomyelin [cytosol] -> ADP [cytosol] + H+ [cytosol] + Pi [cytosol] + Sm (D18:1/16:0), Sphingomyelin [extracellular]
   Genes: ABCC1 or ABCB1

4117. Transport of Sphingomyelin (D18:1/16:1)
   Sm (D18:1/16:1), Sphingomyelin [cytosol] -> Sm (D18:1/16:1), Sphingomyelin [extracellular]

4118. Transport of Sphingomyelin (D18:1/16:1), Vescicular Transport, EC 3.6.3.1
   Sm (D18:1/16:1), Sphingomyelin [extracellular] -> Sm (D18:1/16:1), Sphingomyelin [cytosol]
   Evidence: PMID 11581500, 10856719

4119. Transport of Sphingomyelin (D18:1/16:1), Active Transport, EC 3.6.3.44
   ATP [cytosol] + H2O [cytosol] + Sm (D18:1/16:1), Sphingomyelin [cytosol] -> ADP [cytosol] + H+ [cytosol] + Pi [cytosol] + Sm (D18:1/16:1), Sphingomyelin [extracellular]
   Genes: ABCC1 or ABCB1

4120. Transport of Sphingomyelin (D18:1/17:0), EC 2.3.1.13
   Sm (D18:1/17:0), Sphingomyelin [cytosol] -> Sm (D18:1/17:0), Sphingomyelin [extracellular]

4121. Transport of Sphingomyelin (D18:1/17:0), Vescicular, EC 3.6.3.1
   Sm (D18:1/17:0), Sphingomyelin [extracellular] -> Sm (D18:1/17:0), Sphingomyelin [cytosol]
   Evidence: PMID 11581500, 10856719

4122. Transport of Sphingomyelin (D18:1/17:0), Active, EC 3.6.3.44
   ATP [cytosol] + H2O [cytosol] + Sm (D18:1/17:0), Sphingomyelin [cytosol] -> ADP [cytosol] + H+ [cytosol] + Pi [cytosol] + Sm (D18:1/17:0), Sphingomyelin [extracellular]
   Genes: ABCC1 or ABCB1

4123. Transport of Sphingomyelin (D18:1/18:0)
   Sm (D18:1/18:0), Sphingomyelin [cytosol] -> Sm (D18:1/18:0), Sphingomyelin [extracellular]

4124. Transport of Sphingomyelin (D18:1/18:0), Vescicular
   Sm (D18:1/18:0), Sphingomyelin [extracellular] -> Sm (D18:1/18:0), Sphingomyelin [cytosol]
   Evidence: PMID 11581500, 10856719

4125. Transport of Sphingomyelin (D18:1/18:0), Active, EC 3.6.3.44
   ATP [cytosol] + H2O [cytosol] + Sm (D18:1/18:0), Sphingomyelin [cytosol] -> ADP [cytosol] + H+ [cytosol] + Pi [cytosol] + Sm (D18:1/18:0), Sphingomyelin [extracellular]
   Genes: ABCC1 or ABCB1

4126. Transport of Sphingomyelin (D18:1/18:1)
   Sm (D18:1/18:1), Sphingomyelin [cytosol] -> Sm (D18:1/18:1), Sphingomyelin [extracellular]

4127. Transport of Sphingomyelin (D18:1/18:1), Vescicular
   Sm (D18:1/18:1), Sphingomyelin [extracellular] -> Sm (D18:1/18:1), Sphingomyelin [cytosol]
   Evidence: PMID 11581500, 10856719

4128. Transport of Sphingomyelin (D18:1/18:1), Active, EC 3.6.3.44
   ATP [cytosol] + H2O [cytosol] + Sm (D18:1/18:1), Sphingomyelin [cytosol] -> ADP [cytosol] + H+ [cytosol] + Pi [cytosol] + Sm (D18:1/18:1), Sphingomyelin [extracellular]
   Genes: ABCC1 or ABCB1

4129. Transport of Sphingomyelin (D18:1/20:0)
   Sm (D18:1/20:0), Sphingomyelin [cytosol] -> Sm (D18:1/20:0), Sphingomyelin [extracellular]

4130. Transport of Sphingomyelin (D18:1/20:0), Vescicular
   Sm (D18:1/20:0), Sphingomyelin [extracellular] -> Sm (D18:1/20:0), Sphingomyelin [cytosol]
   Evidence: PMID 11581500, 10856719

4131. Transport of Sphingomyelin (D18:1/20:0), Active, EC 3.6.3.44
   ATP [cytosol] + H2O [cytosol] + Sm (D18:1/20:0), Sphingomyelin [cytosol] -> ADP [cytosol] + H+ [cytosol] + Pi [cytosol] + Sm (D18:1/20:0), Sphingomyelin [extracellular]
   Genes: ABCC1 or ABCB1

4132. Transport of Sphingomyelin (D18:1/20:1)
   Sm (D18:1/20:1), Sphingomyelin [cytosol] -> Sm (D18:1/20:1), Sphingomyelin [extracellular]

4133. Transport of Sphingomyelin (D18:1/20:1), Vescicular
   Sm (D18:1/20:1), Sphingomyelin [extracellular] -> Sm (D18:1/20:1), Sphingomyelin [cytosol]
   Evidence: PMID 11581500, 10856719

4134. Transport of Sphingomyelin (D18:1/20:1), Active, EC 3.6.3.44
   ATP [cytosol] + H2O [cytosol] + Sm (D18:1/20:1), Sphingomyelin [cytosol] -> ADP [cytosol] + H+ [cytosol] + Pi [cytosol] + Sm (D18:1/20:1), Sphingomyelin [extracellular]
   Genes: ABCC1 or ABCB1

4135. Transport of Sphingomyelin (D18:1/21:0)
   Sm (D18:1/21:0), Sphingomyelin [cytosol] -> Sm (D18:1/21:0), Sphingomyelin [extracellular]

4136. Transport of Sphingomyelin (D18:1/21:0), Vescicular
   Sm (D18:1/21:0), Sphingomyelin [extracellular] -> Sm (D18:1/21:0), Sphingomyelin [cytosol]
   Evidence: PMID 11581500, 10856719

4137. Transport of Sphingomyelin (D18:1/21:0), Active, EC 3.6.3.44
   ATP [cytosol] + H2O [cytosol] + Sm (D18:1/21:0), Sphingomyelin [cytosol] -> ADP [cytosol] + H+ [cytosol] + Pi [cytosol] + Sm (D18:1/21:0), Sphingomyelin [extracellular]
   Genes: ABCC1 or ABCB1

4138. Transport of Sphingomyelin (D18:1/22:0)
   Sm (D18:1/22:0), Sphingomyelin [cytosol] -> Sm (D18:1/22:0), Sphingomyelin [extracellular]

4139. Transport of Sphingomyelin (D18:1/22:0), Vescicular Transport
   Sm (D18:1/22:0), Sphingomyelin [extracellular] -> Sm (D18:1/22:0), Sphingomyelin [cytosol]
   Evidence: PMID 11581500, 10856719

4140. Transport of Sphingomyelin (D18:1/22:0), Active Transport, EC 3.6.3.44
   ATP [cytosol] + H2O [cytosol] + Sm (D18:1/22:0), Sphingomyelin [cytosol] -> ADP [cytosol] + H+ [cytosol] + Pi [cytosol] + Sm (D18:1/22:0), Sphingomyelin [extracellular]
   Genes: ABCC1 or ABCB1

4141. Transport of Sphingomyelin (D18:1/22:1), EC 2.3.1.13
   Sm (D18:1/22:1), Sphingomyelin [cytosol] -> Sm (D18:1/22:1), Sphingomyelin [extracellular]

4142. Transport of Sphingomyelin (D18:1/22:1), Vescicular
   Sm (D18:1/22:1), Sphingomyelin [extracellular] -> Sm (D18:1/22:1), Sphingomyelin [cytosol]
   Evidence: PMID 11581500, 10856719

4143. Transport of Sphingomyelin (D18:1/22:1), Active, EC 3.6.3.44
   ATP [cytosol] + H2O [cytosol] + Sm (D18:1/22:1), Sphingomyelin [cytosol] -> ADP [cytosol] + H+ [cytosol] + Pi [cytosol] + Sm (D18:1/22:1), Sphingomyelin [extracellular]
   Genes: ABCC1 or ABCB1

4144. Transport of Sphingomyelin (D18:1/23:0)
   Sm (D18:1/23:0), Sphingomyelin [cytosol] -> Sm (D18:1/23:0), Sphingomyelin [extracellular]

4145. Transport of Sphingomyelin (D18:1/23:0), Vescicular
   Sm (D18:1/23:0), Sphingomyelin [extracellular] -> Sm (D18:1/23:0), Sphingomyelin [cytosol]
   Evidence: PMID 11581500, 10856719

4146. Transport of Sphingomyelin (D18:1/23:0), Active, EC 3.6.3.44
   ATP [cytosol] + H2O [cytosol] + Sm (D18:1/23:0), Sphingomyelin [cytosol] -> ADP [cytosol] + H+ [cytosol] + Pi [cytosol] + Sm (D18:1/23:0), Sphingomyelin [extracellular]
   Genes: ABCC1 or ABCB1

4147. Transport of Sphingomyelin (D18:0/24:0)
   Sm (D18:0/24:0), Sphingomyelin [cytosol] -> Sm (D18:0/24:0), Sphingomyelin [extracellular]

4148. Transport of Sphingomyelin (D18:0/24:0), Vescicular Transport
   Sm (D18:0/24:0), Sphingomyelin [extracellular] -> Sm (D18:0/24:0), Sphingomyelin [cytosol]
   Evidence: PMID 11581500, 10856719

4149. Transport of Sphingomyelin (D18:0/24:0), Active Transport, EC 3.6.3.44
   ATP [cytosol] + H2O [cytosol] + Sm (D18:0/24:0), Sphingomyelin [cytosol] -> ADP [cytosol] + H+ [cytosol] + Pi [cytosol] + Sm (D18:0/24:0), Sphingomyelin [extracellular]
   Genes: ABCC1 or ABCB1

4150. Transport of Sphingomyelin (D18:0/25:0)
   Sm (D18:0/25:0), Sphingomyelin [cytosol] -> Sm (D18:0/25:0), Sphingomyelin [extracellular]

4151. Transport of Sphingomyelin (D18:0/25:0), Vescicular Transport
   Sm (D18:0/25:0), Sphingomyelin [extracellular] -> Sm (D18:0/25:0), Sphingomyelin [cytosol]
   Evidence: PMID 11581500, 10856719

4152. Transport of Sphingomyelin (D18:0/25:0), Active Transport, EC 3.6.3.44
   ATP [cytosol] + H2O [cytosol] + Sm (D18:0/25:0), Sphingomyelin [cytosol] -> ADP [cytosol] + H+ [cytosol] + Pi [cytosol] + Sm (D18:0/25:0), Sphingomyelin [extracellular]
   Genes: ABCC1 or ABCB1

4153. Transport of 2-Hydroxy-Isocaproate, Extracellular, Uptake, EC 3.6.3.44
   2-Hydroxy-Isocaproate [extracellular] -> 2-Hydroxy-Isocaproate [cytosol]

4154. Transport of 2-Hydroxy-Isocaproate, Extracellular, Secretion
   2-Hydroxy-Isocaproate [cytosol] -> 2-Hydroxy-Isocaproate [extracellular]

4155. Facilitated Diffusion via Aquaporin into Extracellular Space, EC 3.6.3.44
   methylamine [cytosol] <-> methylamine [extracellular]
   Genes: AQP8
   Evidence: PMID 15948717

4156. Transport via Proton Antiport (Ammonium Transporter Rh Type C Or Type B) into Extracellular Space
   H+ [cytosol] + methylamine [extracellular] <-> H+ [extracellular] + methylamine [cytosol]
   Genes: RHBG or RHCG

4157. Uptake via Octn2 Transporter into Extracellular Space
   Na+ [extracellular] + hexadecenoylcarnitine(9) [extracellular] -> hexadecenoylcarnitine(9) [cytosol] + Na+ [cytosol]
   Genes: SLC1A5 or SLC22A5
   Evidence: PMID 9685390, 11306651

4158. Passive Diffusion into Extracellular Space
   hexadecenoylcarnitine(9) [cytosol] <-> hexadecenoylcarnitine(9) [extracellular]
   Evidence: PMID 26037250

4159. Transport As Vitamin D
   calcitriol [extracellular] -> calcitriol [cytosol]
   Genes: CD36 or SCARB1 or NPC1L1

4160. Assumed Passive Diffusion into Extracellular Space
   calcitriol [cytosol] -> calcitriol [extracellular]

4161. Transport of Apo B, Extracellular
   apoB100 [cytosol] -> apoB100 [extracellular]

4162. Transport of Apo B, Extracellular
   apoB100 [extracellular] -> apoB100 [cytosol]

4163. Transport of Apo C1, Extracellular
   apoC1 [cytosol] -> apoC1 [extracellular]

4164. Transport of Apo C1, Extracellular
   apoC1 [extracellular] -> apoC1 [cytosol]

4165. Transport of Apo C2, Extracellular
   apoC2 [cytosol] -> apoC2 [extracellular]

4166. Transport of Apo C2, Extracellular
   apoC2 [extracellular] -> apoC2 [cytosol]

4167. Transport of Apo C3, Extracellular
   apoC3 [cytosol] -> apoC3 [extracellular]

4168. Transport of Apo C3, Extracellular
   apoC3 [extracellular] -> apoC3 [cytosol]

4169. Transport of Apo E, Extracellular
   apoE [cytosol] -> apoE [extracellular]

4170. Transport of Apo E, Extracellular
   apoE [extracellular] -> apoE [cytosol]

4171. HMR_10082
   ATP [cytosol] + H2O [cytosol] + omega-muricholic acid [cytosol] -> ADP [cytosol] + H+ [cytosol] + Pi [cytosol] + omega-muricholic acid [extracellular]
   Genes: ABCB11 or ABCC3
   Evidence: PMID 17404808, 19498215

4172. HMR_10118
   2 Na+ [extracellular] + omega-muricholic acid [extracellular] -> 2 Na+ [cytosol] + omega-muricholic acid [cytosol]
   Genes: SLC10A1
   Evidence: PMID 17404808, 19498215

4173. HMR_10103
   ATP [cytosol] + H2O [cytosol] + hyocholic acid [cytosol] -> ADP [cytosol] + H+ [cytosol] + Pi [cytosol] + hyocholic acid [extracellular]
   Genes: ABCB11 or ABCC3
   Evidence: PMID 17404808, 19498215

4174. HMR_10119
   2 Na+ [extracellular] + hyocholic acid [extracellular] -> 2 Na+ [cytosol] + hyocholic acid [cytosol]
   Genes: SLC10A1
   Evidence: PMID 17404808, 19498215

4175. HMR_10110
   ATP [cytosol] + H2O [cytosol] + dehydrocholic acid [cytosol] -> ADP [cytosol] + H+ [cytosol] + Pi [cytosol] + dehydrocholic acid [extracellular]
   Genes: ABCB11 or ABCC3
   Evidence: PMID 17404808, 19498215

4176. HMR_10120
   2 Na+ [extracellular] + dehydrocholic acid [extracellular] -> 2 Na+ [cytosol] + dehydrocholic acid [cytosol]
   Genes: SLC10A1
   Evidence: PMID 17404808, 19498215

4177. HMR_10125
   ATP [cytosol] + H2O [cytosol] + tauro-hyodeoxycholic acid [cytosol] -> ADP [cytosol] + H+ [cytosol] + Pi [cytosol] + tauro-hyodeoxycholic acid [extracellular]
   Genes: ABCB11 or ABCC3
   Evidence: PMID 17404808, 19498215

4178. HMR_10127
   2 Na+ [extracellular] + tauro-hyodeoxycholic acid [extracellular] -> 2 Na+ [cytosol] + tauro-hyodeoxycholic acid [cytosol]
   Genes: SLC10A1
   Evidence: PMID 17404808, 19498215

Boundary reactions, extracellular, both ways: lathosterol.